A KEGG organism pathway
Organism: Aequorivita marisscotiae (Prokaryotes > Bacteria > Bacteroidota > Aequorivita)
The steps and any description are KEGG's general ones. This genome's genes are matched to them by orthology.
Only part of this genome's gene assignments is listed here.

Reactions:
- Phosphatidate => CDP-diacylglycerol. CTP + Phosphatidate <=> Diphosphate + CDP-diacylglycerol (R01799, EC 2.7.7.41). Catalysed by phosphatidate cytidylyltransferase: QCQ61_07995.

The pathway described above: Glycerophospholipid metabolism - Aequorivita marisscotiae
KEGG pathway aequ00564
Class: Metabolism > Lipid metabolism

Modules complete in this genome:
- Phosphatidylethanolamine (PE) biosynthesis, PA => PS => PE (M00093)
